L-alanine degradation via transaminase pathway in Smithornis capensis

Class: Amino-acid degradation. Proteins placed by automatic annotation (unreviewed entries).

Sub-pathway: pyruvate from L-alanine
Step 1 of 1: alanine transaminase (EC 2.6.1.2). Genes: Gpt2 (SMICAP_R12487, A0A7K8QVA0)
  L-alanine + 2-oxoglutarate = pyruvate + L-glutamate [RHEA:19453]
